Pathway: Aminoacyl-tRNA biosynthesis - Anoxybacteroides amylolyticum
KEGG pathway aamy00970
Organism: Anoxybacteroides amylolyticum (Prokaryotes > Bacteria > Bacilli > Anoxybacteroides)
Projected from a reference pathway through KEGG orthologs, so not all of it need apply to this organism.
Class: Genetic Information Processing > Translation

[Reactions]
- L-Asparaginyl-tRNA(Asn) => L-Aspartyl-tRNA(Asn). L-Asparaginyl-tRNA(Asn) + L-Glutamate + Orthophosphate + ADP <=> L-Aspartyl-tRNA(Asn) + L-Glutamine + ATP + H2O (R04212, EC 6.3.5.6). Catalysed by aspartyl-tRNA(Asn)/glutamyl-tRNA(Gln) amidotransferase subunit A: gatA (GFC30_721); aspartyl-tRNA(Asn)/glutamyl-tRNA(Gln) amidotransferase subunit B: gatB (GFC30_722); aspartyl-tRNA(Asn)/glutamyl-tRNA(Gln) amidotransferase subunit C: gatC (GFC30_720).
- L-Glutamate => L-Glutamyl-tRNA(Gln). ATP + L-Glutamate + tRNA(Gln) <=> AMP + Diphosphate + L-Glutamyl-tRNA(Gln) (R03651, EC 6.1.1.24). Catalysed by nondiscriminating glutamyl-tRNA synthetase: gltX (GFC30_98).
- Glutaminyl-tRNA => L-Glutamyl-tRNA(Gln). Glutaminyl-tRNA + L-Glutamate + Orthophosphate + ADP <=> L-Glutamyl-tRNA(Gln) + L-Glutamine + ATP + H2O (R03905, EC 6.3.5.7). Catalysed by aspartyl-tRNA(Asn)/glutamyl-tRNA(Gln) amidotransferase subunit A: gatA; aspartyl-tRNA(Asn)/glutamyl-tRNA(Gln) amidotransferase subunit B: gatB; aspartyl-tRNA(Asn)/glutamyl-tRNA(Gln) amidotransferase subunit C: gatC.
- L-Glutamate => L-Glutamyl-tRNA(Glu). tRNA(Glu) + L-Glutamate + ATP <=> L-Glutamyl-tRNA(Glu) + Diphosphate + AMP (R05578, EC 6.1.1.24). Catalysed by nondiscriminating glutamyl-tRNA synthetase: gltX.

[Other genes on the map]
- GFC30_170: tRNA-Ala [K14218]
- GFC30_194: tRNA-Ala [K14218]
- GFC30_2321: tRNA-Ala [K14218]
- GFC30_3266: tRNA-Ala [K14218]
- GFC30_686: tRNA-Ala [K14218]
- GFC30_915: tRNA-Ala [K14218]
- GFC30_2311: tRNA-Arg [K14219]
- GFC30_3343: tRNA-Arg [K14219]
- GFC30_576: tRNA-Arg [K14219]
- GFC30_913: tRNA-Arg [K14219]
- GFC30_3247: tRNA-Asn [K14220]
- GFC30_3258: tRNA-Asn [K14220]
- GFC30_3331: tRNA-Asn [K14220]
- GFC30_30: tRNA-Asp [K14221]
- GFC30_3253: tRNA-Asp [K14221]
- GFC30_3337: tRNA-Asp [K14221]
- GFC30_920: tRNA-Asp [K14221]
- GFC30_2313: tRNA-Cys [K14222]
- GFC30_928: tRNA-Cys [K14222]
- GFC30_2315: tRNA-Gln [K14223]
- GFC30_3263: tRNA-Gln [K14223]
- GFC30_3338: tRNA-Gln [K14223]
- GFC30_926: tRNA-Gln [K14223]
- GFC30_128: tRNA-Glu [K14224]
- GFC30_3245: tRNA-Glu [K14224]
- GFC30_3256: tRNA-Glu [K14224]
- GFC30_3335: tRNA-Glu [K14224]
- GFC30_2312: tRNA-Gly [K14225]
- GFC30_2314: tRNA-Gly [K14225]
- GFC30_2323: tRNA-Gly [K14225]
- GFC30_3249: tRNA-Gly [K14225]
- GFC30_3265: tRNA-Gly [K14225]
- GFC30_3345: tRNA-Gly [K14225]
- GFC30_911: tRNA-Gly [K14225]
- GFC30_927: tRNA-Gly [K14225]
- GFC30_930: tRNA-Gly [K14225]
- GFC30_2316: tRNA-His [K14226]
- GFC30_3250: tRNA-His [K14226]
- GFC30_925: tRNA-His [K14226]
- GFC30_171: tRNA-Ile [K14227]
- GFC30_195: tRNA-Ile [K14227]
- GFC30_3248: tRNA-Ile [K14227]
- GFC30_3340: tRNA-Leu [K14228]
- GFC30_3341: tRNA-Leu [K14228]
- GFC30_910: tRNA-Leu [K14228]
- GFC30_912: tRNA-Leu [K14228]
- GFC30_929: tRNA-Leu [K14228]
- GFC30_3264: tRNA-Lys [K14229]
- GFC30_3339: tRNA-Lys [K14229]
- GFC30_909: tRNA-Lys [K14229]
- GFC30_129: tRNA-Met [K14230]
- GFC30_31: tRNA-Met [K14230]
- GFC30_3254: tRNA-Met [K14230]
- GFC30_916: tRNA-Met [K14230]
- GFC30_917: tRNA-Met [K14230]
- GFC30_919: tRNA-Met [K14230]
- GFC30_2319: tRNA-Phe [K14231]
- GFC30_3252: tRNA-Phe [K14231]
- GFC30_921: tRNA-Phe [K14231]
- GFC30_2322: tRNA-Pro [K14232]
- GFC30_3344: tRNA-Pro [K14232]
- GFC30_914: tRNA-Pro [K14232]
- GFC30_185: tRNA-Ser [K14233]
- GFC30_2320: tRNA-Ser [K14233]
- GFC30_3246: tRNA-Ser [K14233]
- GFC30_3257: tRNA-Ser [K14233]
- GFC30_3333: tRNA-Ser [K14233]
- GFC30_918: tRNA-Ser [K14233]
- GFC30_3251: tRNA-Thr [K14234]
- GFC30_3261: tRNA-Thr [K14234]
- GFC30_908: tRNA-Thr [K14234]
- GFC30_922: tRNA-Thr [K14234]
- GFC30_2317: tRNA-Trp [K14235]
- GFC30_924: tRNA-Trp [K14235]
- GFC30_2318: tRNA-Tyr [K14236]
- GFC30_3262: tRNA-Tyr [K14236]
- GFC30_923: tRNA-Tyr [K14236]
- GFC30_1206: tRNA-Val [K14237]
- GFC30_3255: tRNA-Val [K14237]
- GFC30_3260: tRNA-Val [K14237]
- GFC30_3336: tRNA-Val [K14237]
- GFC30_907: tRNA-Val [K14237]
